Organism: Beta vulgaris subsp. vulgaris
Source: MapMan bin assignment (MapMan store resource 534)

Genes assigned to this bin (2):
- alg63300.1
- bv6_139450_eont

MapMan bin: Photosynthesis > photophosphorylation > photosystem II > photosynthetic acclimation > non-photochemical quenching (NPQ) > qE/qZ-type quenching > regulatory protein (YCF10)
Identifier: 1.1.1.5.3.1.6
Parent bin: Photosynthesis > photophosphorylation > photosystem II > photosynthetic acclimation > non-photochemical quenching (NPQ) > qE/qZ-type quenching
